3,4-dihydroxybenzoate biosynthesis in Kushneria marisflavi

Class: Aromatic compound metabolism. Proteins placed by automatic annotation (unreviewed entries).

Sub-pathway: 3,4-dihydroxybenzoate from 3-dehydroquinate
Step 2 of 2: 3-dehydroshikimate dehydratase (EC 4.2.1.118). Genes: B9H00_10015 (A0A240UQJ6)
  3-dehydroshikimate = 3,4-dihydroxybenzoate + H2O [RHEA:24848]
